Amino acid metabolism > biosynthesis > shikimate family > shikimate pathway > 3-dehydroquinate synthase
Populus trichocarpa, MapMan bin assignment (PLAZA 5.0)

Identifier: 4.1.5.1.2
Parent bin: Amino acid metabolism > biosynthesis > shikimate family > shikimate pathway

Genes assigned to this bin (1):
- LOC18099163 (3-dehydroquinate synthase, chloroplastic)
